EMBL GEMs Piscirickettsia salmonis LF 89 ATCC VR 1361: Purine and Pyrimidine Biosynthesis
Organism: Piscirickettsia salmonis LF 89 ATCC VR 1361
22 reactions and 20 genes.
The model file names no subsystems; reactions are grouped by the subsystem or pathway that their identifiers have in BiGG, VMH, KEGG or MetaCyc, so a group may be only a fragment of its pathway.

reaction | equation | compartment | EC | gene rule | PMID
Adenylosuccinate synthase | L-Aspartate + GTP + IMP -> N6-(1,2-Dicarboxyethyl)-AMP + GDP + 2 H+ + Phosphate | cytosol | 6.3.4.4 | WP_017376475.1 | -
Adenylsuccinate lyase | N6-(1,2-Dicarboxyethyl)-AMP <-> AMP + Fumarate | cytosol | 4.3.2.2 | WP_017377107.1 | -
Adenylosuccinate lyase | (S)-2-[5-Amino-1-(5-phospho-D-ribosyl)imidazole-4-carboxamido]succinate <-> 5-Amino-1-(5-Phospho-D-ribosyl)imidazole-4-carboxamide + Fumarate | cytosol | 4.3.2.2 | WP_017377107.1 | -
Phosphoribosylaminoimidazolecarboxamide formyltransferase | 10-Formyltetrahydrofolate + 5-Amino-1-(5-Phospho-D-ribosyl)imidazole-4-carboxamide <-> 5-Formamido-1-(5-phospho-D-ribosyl)imidazole-4-carboxamide + 5,6,7,8-Tetrahydrofolate | cytosol | 2.1.2.3 | WP_017377620.1 | -
IMP cyclohydrolase | H2O + IMP <-> 5-Formamido-1-(5-phospho-D-ribosyl)imidazole-4-carboxamide | cytosol | 3.5.4.10 | WP_017377620.1 | -
Phosphoribosylglycinamide formyltransferase | 10-Formyltetrahydrofolate + N1-(5-Phospho-D-ribosyl)glycinamide <-> N2-Formyl-N1-(5-phospho-D-ribosyl)glycinamide + H+ + 5,6,7,8-Tetrahydrofolate | cytosol | 2.1.2.2 | WP_017377981.1 | -
Phosphoribosylformylglycinamidine synthase | ATP + N2-Formyl-N1-(5-phospho-D-ribosyl)glycinamide + L-Glutamine + H2O -> ADP + 2-(Formamido)-N1-(5-phospho-D-ribosyl)acetamidine + L-Glutamate + H+ + Phosphate | cytosol | 6.3.5.3 | WP_017377234.1 | -
Phosphoribosylaminoimidazole synthase | ATP + 2-(Formamido)-N1-(5-phospho-D-ribosyl)acetamidine -> ADP + 5-amino-1-(5-phospho-D-ribosyl)imidazole + 2 H+ + Phosphate | cytosol | 6.3.3.1 | WP_017377980.1 | -
Aspartate carbamoyltransferase | L-Aspartate + Carbamoyl phosphate -> N-Carbamoyl-L-aspartate + H+ + Phosphate | cytosol | 2.1.3.2 | WP_017375710.1 or WP_027242978.1 | -
Dihydroorotase | (S)-Dihydroorotate + H2O <-> N-Carbamoyl-L-aspartate + H+ | cytosol | 3.5.2.3 | WP_017376043.1 or WP_027242978.1 | -
CTP synthase (glutamine) | ATP + L-Glutamine + H2O + UTP -> ADP + CTP + L-Glutamate + 2 H+ + Phosphate | cytosol | 6.3.4.2 | WP_017377580.1 | -
Dihydoorotic acid dehydrogenase (quinone8) | (S)-Dihydroorotate + Ubiquinone-8 -> Orotate + Ubiquinol-8 | cytosol | - | WP_017377044.1 | -
Orotate phosphoribosyltransferase | Orotidine 5'-phosphate + Diphosphate <-> Orotate + 5-Phospho-alpha-D-ribose 1-diphosphate | cytosol | 2.4.2.10 | WP_017375712.1 | -
Glutamine phosphoribosyldiphosphate amidotransferase | L-Glutamine + H2O + 5-Phospho-alpha-D-ribose 1-diphosphate -> L-Glutamate + Diphosphate + 5-Phospho-beta-D-ribosylamine | cytosol | 2.4.2.14 | WP_017376450.1 | -
Phosphoribosylglycinamide synthase | ATP + Glycine + 5-Phospho-beta-D-ribosylamine <-> ADP + N1-(5-Phospho-D-ribosyl)glycinamide + H+ + Phosphate | cytosol | 6.3.4.13 | WP_017377621.1 | -
GAR transformylase-T | ATP + Formate + N1-(5-Phospho-D-ribosyl)glycinamide -> ADP + N2-Formyl-N1-(5-phospho-D-ribosyl)glycinamide + H+ + Phosphate | cytosol | 2.1.2.- | WP_017376444.1 | -
Dihydroorotic acid (menaquinone-8) | (S)-Dihydroorotate + Menaquinone 8 -> Menaquinol 8 + Orotate | cytosol | - | WP_017377044.1 | -
Dihydoorotic acid dehydrogenase  irreversible | (S)-Dihydroorotate + O2 -> Hydrogen peroxide + Orotate | cytosol | 1.3.99.11 | WP_017377044.1 | -
IMP dehydrogenase | H2O + IMP + NAD+ -> H+ + NADH + Xanthosine 5'-phosphate | cytosol | 1.1.1.205 | WP_017377231.1 or WP_017378213.1 or WP_026063559.1 | -
GMP synthase | ATP + L-Glutamine + H2O + Xanthosine 5'-phosphate -> AMP + L-Glutamate + GMP + 2 H+ + Diphosphate | cytosol | 6.3.5.2 | WP_017377232.1 | -
Orotidine-5'-phosphate decarboxylase | H+ + Orotidine 5'-phosphate -> CO2 + UMP | cytosol | 4.1.1.23 | WP_017375712.1 | -
Phosphoribosylaminoimidazolesuccinocarboxamide synthase | 5-amino-1-(5-phospho-D-ribosyl)imidazole-4-carboxylate + L-Aspartate + ATP -> (S)-2-[5-Amino-1-(5-phospho-D-ribosyl)imidazole-4-carboxamido]succinate + ADP + H+ + Phosphate | cytosol | 6.3.2.6 | WP_017378273.1 | -